Carbon fixation pathways in prokaryotes - Campylobacter blaseri
KEGG pathway cbla00720
Organism: Campylobacter blaseri (Prokaryotes > Bacteria > Campylobacterota > Campylobacter)
Projected from a reference pathway through KEGG orthologs, so not all of it need apply to this organism.
Class: Metabolism > Energy metabolism

Carbon fixation is an important pathway for autotrophs living in various environments. Plants and cyanobacteria fix CO2 as organic compounds using solar energy mainly by the reductive pentose phosphate cycle (also called Calvin cycle, Calvin-Benson cycle, or Calvin-Benson-Bassham cycle). There are, at least, five additional carbon fixation pathways known to exist in autotrophic bacteria and archaea, which differ in reducing compounds, energy source, and oxygen sensitivity of enzymes. (i) The reductive citric acid cycle (Arnon-Buchanan cycle) is found in microaerophiles and anaerobes, such as green sulfur bacteria. In one complete turn of this cycle, four molecules of CO2 are fixed by the enzymes that are sensitive to oxygen, resulting in the production of one molecule of oxaloacetate, which is itself an intermediate of the cycle. (ii) The reductive acetyl-CoA pathway (Wood-Ljungdahl pathway) is found in strictly anaerobic bacteria and archaea (Proteobacteria, Planctomycetes, Spirochaetes, and Euryarchaeota), some of which are methane-forming. A bifunctional enzyme, carbon monoxide dehydrogenase/acetyl-CoA synthase, catalyzes the reactions from CO2 to CO and from CO2 to a methyl group, and then to generate acetyl-CoA. (iii) The 3-hydroxypropionate bicycle is found in some green non-sulphur bacteria of the family Chloroflexaceae. In one complete turn of this bicycle, three molecules of bicarbonate are converted into one molecule of pyruvate. In addition, this bicycle provides the secondary benefit of useful intermediates for biosynthesis: acetyl-CoA, glyoxylate, and succinyl-CoA. (iv) The hydroxypropionate-hydroxybutyrate cycle is found in aerobic Crenarchaeota, Acidianus, Metallosphaera, and Sulfolobales. Some of the intermediates and the carboxylation reactions are the same as in the 3-hydroxypropionate bicycle. One complete turn of this cycle generates two molecules of acetyl-CoA, one of which is reutilized in the the cycle and the other is removed for cell material biosynthesis. (v) The dicarboxylate-hydroxybutyrate cycle was named after its intermediates: succinate (a kind of dicarboxylate) and hydroxybutyrate. This cycle has been found only in Ignicoccus hospitals, a strictly anaerobic hyperthermophilic archaea. Recent genome study suggests that this cycle may exist in Desulfurococcales (to which Ignicoccus belongs) and Thermoproteales (a taxon close to the origin of archaea). The first half of the cycle, from acetyl-CoA to succinate-CoA, corresponds to the reductive citric acid cycle and the latter half of the cycle, from succinate-CoA to two molecules of acetyl-CoA, corresponds to the hydroxypropionate-hydroxybutyrate cycle.

Phosphate acetyltransferase-acetate kinase pathway, acetyl-CoA => acetate (module M00579, complete in this genome)
1) Acetyl-CoA <=> Acetyl phosphate. Acetyl-CoA + Orthophosphate <=> CoA + Acetyl phosphate (R00230, EC 2.3.1.8). Catalysed by phosphate acetyltransferase: pta (CBLAS_0881).
2) Acetyl phosphate <=> Acetate. ATP + Acetate <=> ADP + Acetyl phosphate (R00315, EC 2.7.2.1). Catalysed by acetate kinase: ackA (CBLAS_0880).

Reductive citrate cycle (Arnon-Buchanan cycle) (module M00173, partly present)
1) Acetyl-CoA => Pyruvate. 2 Reduced ferredoxin + Acetyl-CoA + CO2 + 2 H+ <=> 2 Oxidized ferredoxin + Pyruvate + CoA (R01196, EC 1.2.7.1, 1.2.7.11). Catalysed by 2-oxoglutarate/2-oxoacid ferredoxin oxidoreductase subunit alpha: oorA (CBLAS_0851); 2-oxoglutarate/2-oxoacid ferredoxin oxidoreductase subunit beta: oorB (CBLAS_0852); pyruvate-ferredoxin/flavodoxin oxidoreductase: por (CBLAS_1561). Alternatively: Pyruvate + CoA + Oxidized flavodoxin <=> Acetyl-CoA + CO2 + Reduced flavodoxin (R10866, EC 1.2.8.1). Catalysed by pyruvate-ferredoxin/flavodoxin oxidoreductase: por.
2) Pyruvate => Phosphoenolpyruvate. Reaction R00199 or R00206. No gene is listed for this step.
3) Phosphoenolpyruvate => Oxaloacetate. Reaction R00345. No gene is listed for this step.
- Alternative to steps 2-3: Pyruvate => Oxaloacetate. ATP + Pyruvate + HCO3- <=> ADP + Orthophosphate + Oxaloacetate (R00344, EC 6.4.1.1). Catalysed by pyruvate carboxylase subunit B: oadA (CBLAS_0485).
4) Oxaloacetate => (S)-Malate. Reaction R00342. No gene is listed for this step.
5) (S)-Malate <=> Fumarate. (S)-Malate <=> Fumarate + H2O (R01082, EC 4.2.1.2). Catalysed by fumarate hydratase, class II: fumC (CBLAS_0954).
6) Fumarate <=> Succinate. Quinone + Succinate <=> Hydroquinone + Fumarate (R02164, EC 1.3.5.1). Catalysed by succinate dehydrogenase flavoprotein subunit: frdA (CBLAS_1061); succinate dehydrogenase iron-sulfur subunit: frdB (CBLAS_1060); succinate dehydrogenase subunit C: frdC (CBLAS_1062).
7) Succinate => Succinyl-CoA. ATP + Succinate + CoA <=> ADP + Orthophosphate + Succinyl-CoA (R00405, EC 6.2.1.5). Catalysed by succinyl-CoA synthetase alpha subunit: sucD (CBLAS_0849); succinyl-CoA synthetase beta subunit: sucC (CBLAS_0848).
8) Succinyl-CoA => 2-Oxoglutarate. 2 Reduced ferredoxin + Succinyl-CoA + CO2 + 2 H+ <=> 2 Oxidized ferredoxin + 2-Oxoglutarate + CoA (R01197, EC 1.2.7.11, 1.2.7.3). Catalysed by 2-oxoglutarate/2-oxoacid ferredoxin oxidoreductase subunit alpha: oorA; 2-oxoglutarate/2-oxoacid ferredoxin oxidoreductase subunit beta: oorB; 2-oxoglutarate ferredoxin oxidoreductase subunit delta: oorD (CBLAS_0850); 2-oxoglutarate ferredoxin oxidoreductase subunit gamma: oorC (CBLAS_0853).
9) 2-Oxoglutarate => Isocitrate. Isocitrate + NADP+ <=> 2-Oxoglutarate + CO2 + NADPH + H+ (R00267, EC 1.1.1.42). Catalysed by isocitrate dehydrogenase: icd (CBLAS_0847).
10) Isocitrate => cis-Aconitate. Isocitrate <=> cis-Aconitate + H2O (R01900, EC 4.2.1.3). Catalysed by aconitate hydratase 2 / 2-methylisocitrate dehydratase: acnB (CBLAS_0746).
11) cis-Aconitate => Citrate. Citrate <=> cis-Aconitate + H2O (R01325, EC 4.2.1.3). Catalysed by aconitate hydratase 2 / 2-methylisocitrate dehydratase: acnB.
12) Citrate => (3S)-Citryl-CoA. Reaction R01322. No gene is listed for this step.
13) (3S)-Citryl-CoA => Oxaloacetate + Acetyl-CoA. Reaction R00354. No gene is listed for this step.

Further reactions
- Acetyl-CoA => Malonyl-CoA. ATP + Acetyl-CoA + HCO3- <=> ADP + Orthophosphate + Malonyl-CoA (R00742, EC 6.4.1.2). Catalysed by acetyl-CoA carboxylase, biotin carboxylase subunit: accC (CBLAS_1659); acetyl-CoA carboxylase carboxyl transferase subunit alpha: accA (CBLAS_0276); acetyl-CoA carboxylase carboxyl transferase subunit beta: accD (CBLAS_1513); acetyl-CoA carboxylase biotin carboxyl carrier protein: accB (CBLAS_1660).
- 10-Formyltetrahydrofolate => 5,10-Methenyltetrahydrofolate. 5,10-Methenyltetrahydrofolate + H2O <=> 10-Formyltetrahydrofolate + H+ (R01655, EC 3.5.4.9). Catalysed by methylenetetrahydrofolate dehydrogenase (NADP+) / methenyltetrahydrofolate cyclohydrolase: folD (CBLAS_1232).
- 5,10-Methenyltetrahydrofolate => 5,10-Methylenetetrahydrofolate. 5,10-Methylenetetrahydrofolate + NADP+ <=> 5,10-Methenyltetrahydrofolate + NADPH (R01220, EC 1.5.1.5). Catalysed by methylenetetrahydrofolate dehydrogenase (NADP+) / methenyltetrahydrofolate cyclohydrolase: folD.

Modules complete in this genome
- Phosphate acetyltransferase-acetate kinase pathway, acetyl-CoA => acetate (M00579)
